Urea cycle in Clostridium fimetarium DSM 9179
Subsystem of AGORA2 Clostridium fimetarium DSM 9179, a genome-scale metabolic model of Clostridium fimetarium DSM 9179, version 2.01. It holds 6 reactions and 6 genes.

1. N-acetylglutamate synthase, EC 2.3.1.1
   Acetyl-CoA + L-glutamate => N-acetyl-L-glutamate(2-) + Coenzyme A + proton  (cytosol)
   Genes: BMY18_RS02665

2. Acetylornithine deacetylase, reversible, EC 3.5.1.14, 3.5.1.16
   N(2)-acetyl-L-ornithine + Water <=> Acetate + Ornithine  (cytosol)
   Genes: BMY18_RS15545

3. ornithine carbamoyltransferase, EC 2.1.3.3
   Carbamoyl phosphate + Ornithine <=> L-citrulline + proton + hydrogenphosphate  (cytosol)
   Genes: BMY18_RS07550 or BMY18_RS01365

4. N-acetyl-g-glutamyl-phosphate reductase, EC 1.2.1.38
   2-acetamido-5-oxopentanoate + Nicotinamide adenine dinucleotide phosphate + hydrogenphosphate <=> N-acetyl-L-gamma-glutamyl phosphate(3-) + proton + Nicotinamide adenine dinucleotide phosphate - reduced  (cytosol)
   Genes: BMY18_RS02660

5. L-Glutamate 5-Semialdehyde Dehydratase (Spontaneous)
   L-Glutamate 5-semialdehyde => 1-Pyrroline-5-carboxylate + Water + proton  (cytosol)

6. Spermidine Synthase, EC 2.5.1.16
   S-Adenosylmethioninamine + Putrescine => 5-Methylthioadenosine + proton + Spermidine  (cytosol)
   Genes: BMY18_RS15815

Genes: BMY18_RS02665, BMY18_RS15545, BMY18_RS02660, BMY18_RS07550, BMY18_RS01365, BMY18_RS15815